# Protein modification > phosphorylation > protein aspartate phosphatase superfamily > FCP phosphatase families

Organism: Calamus simplicifolius
Source: MapMan bin assignment (PLAZA 5.0)

Protein modification > phosphorylation > protein aspartate phosphatase superfamily > FCP phosphatase families > subcluster B phosphatase (5):
CALSI_Maker00002612, CALSI_Maker00013205, CALSI_Maker00020558, CALSI_Maker00025030, CALSI_Maker00027390

Protein modification > phosphorylation > protein aspartate phosphatase superfamily > FCP phosphatase families > subcluster D phosphatase (1):
CALSI_Maker00049610

Protein modification > phosphorylation > protein aspartate phosphatase superfamily > FCP phosphatase families > subcluster E phosphatase (3):
CALSI_Maker00012513, CALSI_Maker00039627, CALSI_Maker00042789

Protein modification > phosphorylation > protein aspartate phosphatase superfamily > FCP phosphatase families > subcluster G phosphatase (1):
CALSI_Maker00016154

Protein modification > phosphorylation > protein aspartate phosphatase superfamily > FCP phosphatase families > subcluster H/CPL1-2 phosphatase (4):
CALSI_Maker00019309 CALSI_Maker00029974 CALSI_Maker00015012 CALSI_Maker00008912

Protein modification > phosphorylation > protein aspartate phosphatase superfamily > FCP phosphatase families > subcluster H/CPL3-4 phosphatase (2):
CALSI_Maker00004887, CALSI_Maker00018811

Protein modification > phosphorylation > protein aspartate phosphatase superfamily > FCP phosphatase families > subcluster I phosphatase (3):
CALSI_Maker00016571, CALSI_Maker00004663, CALSI_Maker00028382

Protein modification > phosphorylation > protein aspartate phosphatase superfamily > FCP phosphatase families > subcluster J phosphatase (1):
CALSI_Maker00009075

Identifier: 18.4.26.1
Parent bin: Protein modification > phosphorylation > protein aspartate phosphatase superfamily
Child terms with annotated genes: Protein modification > phosphorylation > protein aspartate phosphatase superfamily > FCP phosphatase families > subcluster B phosphatase (5); Protein modification > phosphorylation > protein aspartate phosphatase superfamily > FCP phosphatase families > subcluster D phosphatase (1); Protein modification > phosphorylation > protein aspartate phosphatase superfamily > FCP phosphatase families > subcluster E phosphatase (3); Protein modification > phosphorylation > protein aspartate phosphatase superfamily > FCP phosphatase families > subcluster G phosphatase (1); Protein modification > phosphorylation > protein aspartate phosphatase superfamily > FCP phosphatase families > subcluster H/CPL1-2 phosphatase (4); Protein modification > phosphorylation > protein aspartate phosphatase superfamily > FCP phosphatase families > subcluster H/CPL3-4 phosphatase (2); Protein modification > phosphorylation > protein aspartate phosphatase superfamily > FCP phosphatase families > subcluster I phosphatase (3); Protein modification > phosphorylation > protein aspartate phosphatase superfamily > FCP phosphatase families > subcluster J phosphatase (1)
